L-arginine biosynthesis in Sphingomonas aerophila

Class: Amino-acid biosynthesis. Proteins placed by automatic annotation (unreviewed entries).

Sub-pathway: N(2)-acetyl-L-ornithine from L-glutamate
Step 1 of 4: amino-acid N-acetyltransferase (EC 2.3.1.1); glutamate N-acetyltransferase (EC 2.3.1.35). Genes: argJ (FHS94_000696, A0A7W9EUW1)
  L-glutamate + acetyl-CoA = N-acetyl-L-glutamate + CoA + H(+) [RHEA:24292]
  N(2)-acetyl-L-ornithine + L-glutamate = N-acetyl-L-glutamate + L-ornithine [RHEA:15349]
Step 2 of 4: acetylglutamate kinase (EC 2.7.2.8). Genes: argB (FHS94_002001, A0A7W9EUG7)
  N-acetyl-L-glutamate + ATP = N-acetyl-L-glutamyl 5-phosphate + ADP [RHEA:14629]
Step 3 of 4: N-acetyl-gamma-glutamyl-phosphate reductase (EC 1.2.1.38). Genes: argC (FHS94_000612, A0A7W9BB70)
  N-acetyl-L-glutamate 5-semialdehyde + phosphate + NADP(+) = N-acetyl-L-glutamyl 5-phosphate + NADPH + H(+) [RHEA:21588]
Step 4 of 4: acetylornithine transaminase (EC 2.6.1.11). Genes: argD (FHS94_002759, A0A7W9BEU3)
  N(2)-acetyl-L-ornithine + 2-oxoglutarate = N-acetyl-L-glutamate 5-semialdehyde + L-glutamate [RHEA:18049]

Sub-pathway: carbamoyl phosphate from bicarbonate
Step 1 of 1: carbamoyl-phosphate synthase (glutamine-hydrolyzing) (EC 6.3.5.5). Genes: carA (FHS94_000750, A0A7W9BB17)
  hydrogencarbonate + L-glutamine + 2 ATP + H2O = carbamoyl phosphate + L-glutamate + 2 ADP + phosphate + 2 H(+) [RHEA:18633]
  L-glutamine + H2O = L-glutamate + NH4(+) [RHEA:15889]
Step 1 of 1: carbamoyl-phosphate synthase (glutamine-hydrolyzing) (EC 6.3.5.5); carbamoyl-phosphate synthase (ammonia) (EC 6.3.4.16). Genes: carB (FHS94_000749, A0A7W9BB32)
  hydrogencarbonate + L-glutamine + 2 ATP + H2O = carbamoyl phosphate + L-glutamate + 2 ADP + phosphate + 2 H(+) [RHEA:18633]
  hydrogencarbonate + NH4(+) + 2 ATP = carbamoyl phosphate + 2 ADP + phosphate + 2 H(+) [RHEA:18029]

Sub-pathway: L-arginine from L-ornithine and carbamoyl phosphate
Step 2 of 3: argininosuccinate synthase (EC 6.3.4.5). Genes: argG (FHS94_000186, A0A7W9BA20)
  L-citrulline + L-aspartate + ATP = 2-(N(omega)-L-arginino)succinate + AMP + diphosphate + H(+) [RHEA:10932]
Step 3 of 3: argininosuccinate lyase (EC 4.3.2.1). Genes: argH (FHS94_000202, A0A7W9BAD6)
  2-(N(omega)-L-arginino)succinate = fumarate + L-arginine [RHEA:24020]
